Glucocorticoid biosynthesis in Oncorhynchus tshawytscha
Subsystem of 74940 (GEMsforTrophicLevels), a genome-scale metabolic model of Oncorhynchus tshawytscha. It holds 10 reactions and 37 genes.

1. 3Beta-Hydroxy-Delta5-Steroid Dehydrogenase, EC 1.1.1.145
   NAD+ + pregnenolone -> H+ + NADH + pregn-5-ene-3,20-dione  (cytosol)
   Genes: LOC112257132 or LOC112261926
   Evidence: PMID 2243100, 2770297, 1944309, 12832414

2. Steroid Delta-Isomerase, EC 5.3.3.1
   pregn-5-ene-3,20-dione -> progesterone  (cytosol)
   Genes: LOC112257132 or LOC112261926
   Evidence: PMID 2243100, 2770297, 1944309, 12832414

3. Steroid 17Alpha-Monooxygenase, EC 1.14.99.9
   H+ + NADPH + O2 + progesterone -> 17alpha-hydroxyprogesterone + H2O + NADP+  (cytosol)
   Genes: cyp17a1
   Evidence: PMID 10406467

4. HMR_1985, EC 1.14.99.-
   17alpha-hydroxyprogesterone + NADPH + O2 -> 4-androstene-3,17-dione + acetate + H2O + NADP+  (cytosol)
   Genes: LOC112228999 or LOC112266923 or LOC112265401 or cyp17a1 or ENSOTSG00005037982 or ENSOTSG00005038242
   Evidence: PMID 7578007, 10049998

5. Steroid 21-Monooxygenase, EC 1.14.99.10
   17alpha-hydroxyprogesterone + H+ + NADPH + O2 -> 11-deoxycortisol + H2O + NADP+  (cytosol)
   Genes: ENSOTSG00005015745
   Evidence: PMID 3487786, 3038528

6. HMR_1987, EC 1.14.99.-
   17alpha-hydroxyprogesterone + NADPH + O2 <-> 4-androstene-3,17-dione + acetate + H2O + NADP+  (endoplasmic reticulum)
   Genes: LOC112228999 or LOC112266923 or LOC112265401 or cyp17a1 or ENSOTSG00005037982 or ENSOTSG00005038242
   Evidence: PMID 7578007, 10049998

7. 11Beta-Hydroxysteroid Dehydrogenase, EC 1.1.1.146
   cortisol + NADP+ -> cortisone + H+ + NADPH  (cytosol)
   Genes: ENSOTSG00005018068 or ENSOTSG00005018088 or ENSOTSG00005018117 or ENSOTSG00005018364 or ENSOTSG00005018470 or ENSOTSG00005018798 or ENSOTSG00005018922 or ENSOTSG00005019104 or ENSOTSG00005019589 or ENSOTSG00005019635 or ENSOTSG00005020042 or ENSOTSG00005020063 or ENSOTSG00005020277 or ENSOTSG00005020709 or ENSOTSG00005020837 or ENSOTSG00005020888 or ENSOTSG00005020907 or ENSOTSG00005020928 or ENSOTSG00005021043 or ENSOTSG00005021070 or ENSOTSG00005021218 or ENSOTSG00005021255 or ENSOTSG00005022075 or ENSOTSG00005024451 or ENSOTSG00005024472 or ENSOTSG00005024475 or ENSOTSG00005024483 or ENSOTSG00005024528
   Evidence: PMID 1885595

8. HMR_1999, EC 1.14.15.4, 1.14.99.9
   cortisol + H+ + 2 NADPH + O2 -> 11beta-hydroxyandrost-4-ene-3,17-dione + acetate + 2 H2O + 2 NADP+  (cytosol)
   Genes: LOC112228999 or LOC112266923 or LOC112265401 or cyp17a1 or ENSOTSG00005037982 or ENSOTSG00005038242
   Evidence: PMID 10049998

9. HMR_2000, EC 1.14.15.4, 1.14.99.-
   cortisol + H+ + 2 NADPH + O2 -> 11beta-hydroxyandrost-4-ene-3,17-dione + acetate + 2 H2O + 2 NADP+  (mitochondria)
   Genes: LOC112228999 or LOC112266923 or LOC112265401 or cyp17a1 or ENSOTSG00005037982 or ENSOTSG00005038242
   Evidence: PMID 10049998

10. HMR_2001, EC 1.14.15.4, 1.14.99.-
   cortisol + H+ + 2 NADPH + O2 -> 11beta-hydroxyandrost-4-ene-3,17-dione + acetate + 2 H2O + 2 NADP+  (endoplasmic reticulum)
   Genes: LOC112228999 or LOC112266923 or LOC112265401 or cyp17a1 or ENSOTSG00005037982 or ENSOTSG00005038242
   Evidence: PMID 10049998